Organism: Reinekea forsetii Hel1 31 D35, genome GCF_002795845.1 (Gammaproteobacteria); 12 of 16 orthologous groups of one pathway present.

- RsmA, 16S rRNA A1518 and A1519 N6-dimethyltransferase RsmA/KsgA/DIM1 (COG0030; EC 2.1.1.182): REIFOR_RS02245 (WP_100256015.1, 259 aa)
  adenosine(1518)/adenosine(1519) in 16S rRNA + 4 S-adenosyl-L-methionine = N(6)-dimethyladenosine(1518)/N(6)-dimethyladenosine(1519) in 16S rRNA + 4 S-adenosyl-L-homocysteine + 4 H(+)
- RsmB, 16S rRNA C967 or C1407 C5-methylase, RsmB/RsmF family (COG0144; EC 2.1.1.176): REIFOR_RS16500 (WP_100258598.1, 427 aa)
  cytidine(967) in 16S rRNA + S-adenosyl-L-methionine = 5-methylcytidine(967) in 16S rRNA + S-adenosyl-L-homocysteine + H(+)
- RsmC, 16S rRNA G1207 or 23S rRNA G1835 methylase RsmC/RlmG (COG2813; EC 2.1.1.172;EC 2.1.1.174): REIFOR_RS06050 (WP_100256701.1, 318 aa), REIFOR_RS08400 (WP_100257131.1, 359 aa)
  guanosine(1207) in 16S rRNA + S-adenosyl-L-methionine = N(2)-methylguanosine(1207) in 16S rRNA + S-adenosyl-L-homocysteine + H(+); guanosine(1835) in 23S rRNA + S-adenosyl-L-methionine = N(2)-methylguanosine(1835) in 23S rRNA + S-adenosyl-L-homocysteine + H(+)
- RsmD, 16S rRNA G966 N2-methylase RsmD (COG0742; EC 2.1.1.171): REIFOR_RS02305 (WP_227003740.1, 194 aa)
  guanosine(966) in 16S rRNA + S-adenosyl-L-methionine = N(2)-methylguanosine(966) in 16S rRNA + S-adenosyl-L-homocysteine + H(+)
- RsmE, 16S rRNA U1498 N3-methylase RsmE (COG1385; EC 2.1.1.193): REIFOR_RS00275 (WP_100255652.1, 241 aa)
  uridine(1498) in 16S rRNA + S-adenosyl-L-methionine = N(3)-methyluridine(1498) in 16S rRNA + S-adenosyl-L-homocysteine + H(+)
- RsmG, 16S rRNA G527 N7-methylase RsmG (COG0357; EC 2.1.1.170): REIFOR_RS00970 (WP_100255785.1, 214 aa)
  guanosine(527) in 16S rRNA + S-adenosyl-L-methionine = N(7)-methylguanosine(527) in 16S rRNA + S-adenosyl-L-homocysteine
- RmsH, 16S rRNA C1402 N4-methylase RsmH (COG0275; EC 2.1.1.199): REIFOR_RS13325 (WP_100258031.1, 313 aa)
  cytidine(1402) in 16S rRNA + S-adenosyl-L-methionine = N(4)-methylcytidine(1402) in 16S rRNA + S-adenosyl-L-homocysteine + H(+)
- RsmI, 16S rRNA C1402 (ribose-2'-O) methylase RsmI (COG0313; EC 2.1.1.198): REIFOR_RS13340 (WP_100258032.1, 285 aa)
  cytidine(1402) in 16S rRNA + S-adenosyl-L-methionine = 2'-O-methylcytidine(1402) in 16S rRNA + S-adenosyl-L-homocysteine + H(+)
- RimM, 16S rRNA maturation factor RimM (COG0806): REIFOR_RS10985 (WP_100257606.1, 177 aa)
- RsuA, 16S rRNA U516 or 23S rRNA U2605 pseudouridylate synthase RsuA (COG1187; EC 5.4.99.19): REIFOR_RS07920 (WP_100257044.1, 235 aa), REIFOR_RS12595 (WP_100257898.1, 279 aa), REIFOR_RS13820 (WP_100258120.1, 248 aa)
  uridine(516) in 16S rRNA = pseudouridine(516) in 16S rRNA
- YbeY, 16S rRNA maturation RNase YbeY (COG0319): REIFOR_RS11995 (WP_227003676.1, 157 aa)
- RlmE, 16S rRNA U1369 methylase RlmE/FtsJ (COG0293): REIFOR_RS02365 (WP_100256036.1, 214 aa)
Not found in this genome: IMP4 (COG2136), Nop10 (COG2260), Tsr3 (COG2042), GAR1 (COG3277)

Pathway or system: 16S rRNA modification.
